Pathway: Nicotinate and nicotinamide metabolism - Micrococcus terreus
KEGG pathway mteu00760
Organism: Micrococcus terreus (Prokaryotes > Bacteria > Actinomycetota > Micrococcus)
Projected from a reference pathway through KEGG orthologs, so not all of it need apply to this organism.
Class: Metabolism > Metabolism of cofactors and vitamins

## Reactions
* Nicotinate D-ribonucleotide <=> Deamino-NAD+. ATP + Nicotinate D-ribonucleotide <=> Diphosphate + Deamino-NAD+ (R03005, EC 2.7.7.18). Catalysed by nicotinate-nucleotide adenylyltransferase: nadD (R3I42_02935).
* Deamino-NAD+ => NAD+. ATP + Deamino-NAD+ + Ammonia <=> AMP + Diphosphate + NAD+ (R00189, EC 6.3.1.5). Catalysed by NAD+ synthase: nadE (R3I42_11900).
* Succinate semialdehyde => Succinate. Succinate semialdehyde + NAD+ + H2O <=> Succinate + NADH + H+ (R00713, EC 1.2.1.16). Catalysed by succinate-semialdehyde dehydrogenase / glutarate-semialdehyde dehydrogenase: R3I42_10750, R3I42_00510, R3I42_01865.
* Succinate semialdehyde => Succinate. Succinate semialdehyde + NADP+ + H2O <=> Succinate + NADPH + H+ (R00714, EC 1.2.1.16, 1.2.1.79). Catalysed by succinate-semialdehyde dehydrogenase / glutarate-semialdehyde dehydrogenase: R3I42_10750, R3I42_00510, R3I42_01865.
* Nicotinate D-ribonucleotide <=> Nicotinate. Nicotinate D-ribonucleotide + Diphosphate + ADP + Orthophosphate <=> Nicotinate + 5-Phospho-alpha-D-ribose 1-diphosphate + ATP + H2O + H+ (R01724, EC 6.3.4.21). Catalysed by nicotinate phosphoribosyltransferase: R3I42_02035.
* Nicotinate D-ribonucleoside <=> Nicotinate. Nicotinate D-ribonucleoside + Orthophosphate <=> Nicotinate + alpha-D-Ribose 1-phosphate + H+ (R02295, EC 2.4.2.1). Catalysed by purine-nucleoside phosphorylase: R3I42_00730.
* Deamino-NAD+ => Nicotinate D-ribonucleotide. Deamino-NAD+ + H2O <=> AMP + Nicotinate D-ribonucleotide (R03004, EC 3.6.1.22). Catalysed by NAD+ diphosphatase: nudC (R3I42_05945).
* Nicotinamide => Nicotinate. Nicotinamide + H2O <=> Nicotinate + Ammonia (R01268, EC 3.5.1.19). Catalysed by nicotinamidase/pyrazinamidase: R3I42_02030.
* NAD+ => Nicotinamide D-ribonucleotide. NAD+ + H2O <=> AMP + Nicotinamide D-ribonucleotide (R00103, EC 3.6.1.22). Catalysed by NAD+ diphosphatase: nudC.
* Nicotinamide D-ribonucleotide <=> NAD+. ATP + Nicotinamide D-ribonucleotide <=> Diphosphate + NAD+ (R00137, EC 2.7.7.18). Catalysed by nicotinate-nucleotide adenylyltransferase: nadD.
* NAD+ => NADP+. ATP + NAD+ <=> ADP + NADP+ (R00104, EC 2.7.1.23). Catalysed by NAD+ kinase: R3I42_05535.
* NAD+ => Nicotinamide. NAD+ + Histone N6-acetyl-L-lysine + H2O <=> Nicotinamide + Histone-L-lysine + O-Acetyl-ADP-ribose + H+ (R10633, EC 2.3.1.286). Catalysed by NAD-dependent protein deacetylase/lipoamidase: R3I42_01005.
* NAD+ => Nicotinamide. NAD+ + Protein N6-acetyl-L-lysine + H2O <=> Nicotinamide + Protein lysine + O-Acetyl-ADP-ribose + H+ (R10634, EC 2.3.1.286). Catalysed by NAD-dependent protein deacetylase/lipoamidase: R3I42_01005.
* Nicotinamide D-ribonucleotide => Nicotinate D-ribonucleotide. Nicotinamide D-ribonucleotide + H2O <=> Nicotinate D-ribonucleotide + Ammonia (R02322, EC 3.5.1.42). Catalysed by nicotinamide-nucleotide amidase: R3I42_01475.
* Nicotinamide-beta-riboside <=> Nicotinamide. Nicotinamide-beta-riboside + Orthophosphate <=> Nicotinamide + alpha-D-Ribose 1-phosphate (R02294, EC 2.4.2.1). Catalysed by purine-nucleoside phosphorylase: R3I42_00730.
